# Thiamine metabolism - Vibrio pomeroyi YSX02
KEGG pathway vpx00730
Organism: Vibrio pomeroyi YSX02
Projected from a reference pathway through KEGG orthologs, so not all of it need apply to this organism.
Only part of this genome's gene assignments is listed here.
Class: Metabolism > Metabolism of cofactors and vitamins

Reactions:
- L-Tyrosine => Iminoglycine. L-Tyrosine + S-Adenosyl-L-methionine + Reduced acceptor <=> Iminoglycine + 4-Cresol + 5'-Deoxyadenosine + L-Methionine + Acceptor (R10246, EC 4.1.99.19). Catalysed by 2-iminoacetate synthase: thiH (L0992_15745).
- Thiamin monophosphate => Thiamin diphosphate. ATP + Thiamin monophosphate <=> ADP + Thiamin diphosphate (R00617, EC 2.7.4.16). Catalysed by thiamine-monophosphate kinase: thiL (L0992_12500).
